A KEGG organism pathway
Organism: Chroicocephalus ridibundus (black-headed gull) (Eukaryotes > Animals > Birds > other Neoaves)
Projected from a reference pathway through KEGG orthologs, so not all of it need apply to this organism.
Only part of this genome's gene assignments is listed here.

Reaction sequence 1
1) L-Tyrosine => 3,4-Dihydroxy-L-phenylalanine. L-Tyrosine + Oxygen <=> 3,4-Dihydroxy-L-phenylalanine + H2O (R00731, EC 1.14.18.1). Catalysed by tyrosinase: TYR (134511369). Alternatively: Tetrahydrobiopterin + L-Tyrosine + Oxygen <=> 3,4-Dihydroxy-L-phenylalanine + Dihydrobiopterin + H2O (R01815, EC 1.14.16.2). Catalysed by tyrosine 3-monooxygenase: 134510304, TH (134514564).
2) 3,4-Dihydroxy-L-phenylalanine => Dopamine. 3,4-Dihydroxy-L-phenylalanine <=> Dopamine + CO2 (R02080, EC 4.1.1.28). Catalysed by aromatic-L-amino-acid/L-tryptophan decarboxylase: DDC (134511758).
3) Dopamine => L-Noradrenaline. Dopamine + 2 Ascorbate + Oxygen <=> L-Noradrenaline + 2 Monodehydroascorbate + H2O (R02535, EC 1.14.17.1). Catalysed by dopamine beta-monooxygenase: DBH (134523771).
4) L-Noradrenaline => L-Adrenaline. S-Adenosyl-L-methionine + L-Noradrenaline <=> S-Adenosyl-L-homocysteine + L-Adrenaline (R02533, EC 2.1.1.28). Catalysed by phenylethanolamine N-methyltransferase: PNMT (134524572).

Reaction sequence 2
1) L-Tyrosine => 3-Iodo-L-tyrosine. Hydroiodic acid + 3-Iodo-L-tyrosine <=> Iodine + L-Tyrosine (R03539, EC 1.11.1.8). Catalysed by thyroid peroxidase: TPO (134513937).
2) 3-Iodo-L-tyrosine => 3,5-Diiodo-L-tyrosine. Hydroiodic acid + 3,5-Diiodo-L-tyrosine <=> 3-Iodo-L-tyrosine + Iodine (R03973, EC 1.11.1.8). Catalysed by thyroid peroxidase: TPO.
3) 3,5-Diiodo-L-tyrosine => Triiodothyronine. 3-Iodo-L-tyrosine + 3,5-Diiodo-L-tyrosine + Hydrogen peroxide <=> Triiodothyronine + Dehydroalanine + 2 H2O (R03953, EC 1.11.1.8). Catalysed by thyroid peroxidase: TPO.
4) From the product of step 2: 3,5-Diiodo-L-tyrosine => Thyroxine. 2 3,5-Diiodo-L-tyrosine + Hydrogen peroxide <=> Thyroxine + Dehydroalanine + 2 H2O (R03208, EC 1.11.1.8). Catalysed by thyroid peroxidase: TPO.

Reaction sequence 3 (genes listed for only part of it)
1) L-Tyrosine => 3-(4-Hydroxyphenyl)pyruvate. L-Tyrosine + 2-Oxoglutarate <=> 3-(4-Hydroxyphenyl)pyruvate + L-Glutamate (R00734, EC 2.6.1.1, 2.6.1.5). Catalysed by tyrosine aminotransferase: TAT (134515707); aspartate aminotransferase, cytoplasmic: GOT1 (134517736); aspartate aminotransferase, mitochondrial: GOT2 (134515303). Alternatively: L-Tyrosine + H2O + Oxygen <=> 3-(4-Hydroxyphenyl)pyruvate + Ammonia + Hydrogen peroxide (R00729, EC 1.4.3.2). Catalysed by L-amino-acid oxidase: IL4I1 (134507808).
2) 3-(4-Hydroxyphenyl)pyruvate => Homogentisate. Reaction R02521.
3) Homogentisate => 4-Maleylacetoacetate. Homogentisate + Oxygen <=> 4-Maleylacetoacetate (R02519, EC 1.13.11.5). Catalysed by homogentisate 1,2-dioxygenase: HGD (134523313).
4) 4-Maleylacetoacetate <=> 4-Fumarylacetoacetate (R03181, EC 5.2.1.2). Catalysed by maleylacetoacetate isomerase: GSTZ1 (134515016).
5) 4-Fumarylacetoacetate => Acetoacetate + Fumarate. Acetoacetate + Fumarate <=> 4-Fumarylacetoacetate + H2O (R01364, EC 3.7.1.2). Catalysed by fumarylacetoacetase: FAH (134520891).

Further reactions
* 3,4-Dihydroxyphenylacetaldehyde => 3,4-Dihydroxyphenylacetate. 3,4-Dihydroxyphenylacetaldehyde + NAD+ + H2O <=> 3,4-Dihydroxyphenylacetate + NADH + H+ (R03300, EC 1.2.1.5). Catalysed by aldehyde dehydrogenase (NAD(P)+): 134514955.
* 3,4-Dihydroxyphenylacetate => Homovanillate. S-Adenosyl-L-methionine + 3,4-Dihydroxyphenylacetate <=> S-Adenosyl-L-homocysteine + Homovanillate (R03304, EC 2.1.1.6). Catalysed by catechol O-methyltransferase: TOMT (134512601), COMT (134522778).
* 3,4-Dihydroxyphenylacetaldehyde => 3,4-Dihydroxyphenylacetate. 3,4-Dihydroxyphenylacetaldehyde + NADP+ + H2O <=> 3,4-Dihydroxyphenylacetate + NADPH + H+ (R03302, EC 1.2.1.5). Catalysed by aldehyde dehydrogenase (NAD(P)+): 134514955.
* L-Dopachrome <=> 5,6-Dihydroxyindole-2-carboxylate (R03673, EC 5.3.3.12). Catalysed by dopachrome tautomerase: DCT (134520204).
* 5,6-Dihydroxyindole-2-carboxylate => 5,6-Indolequinone-2-carboxylic acid. 2 5,6-Dihydroxyindole-2-carboxylate + Oxygen <=> 2 5,6-Indolequinone-2-carboxylic acid + 2 H2O (R08965, EC 1.14.18.-). Catalysed by tyrosinase-related protein 1: TYRP1 (134508568).
* 5,6-Dihydroxyindole => Indole-5,6-quinone. 2 5,6-Dihydroxyindole + Oxygen <=> 2 Indole-5,6-quinone + 2 H2O (R04884, EC 1.14.18.1). Catalysed by tyrosinase: TYR.
* L-Tyrosine => Tyramine. L-Tyrosine <=> Tyramine + CO2 (R00736, EC 4.1.1.28). Catalysed by aromatic-L-amino-acid/L-tryptophan decarboxylase: DDC.
* Tyramine => 4-Hydroxyphenylacetaldehyde. Tyramine + H2O + Oxygen <=> 4-Hydroxyphenylacetaldehyde + Ammonia + Hydrogen peroxide (R02382, EC 1.4.3.21, 1.4.3.4). Catalysed by monoamine oxidase: 134519803; primary-amine oxidase: 134524403.
* 4-Hydroxyphenylacetaldehyde <=> 4-Hydroxyphenylacetate. 4-Hydroxyphenylacetaldehyde + NAD+ + H2O <=> 4-Hydroxyphenylacetate + NADH + H+ (R02695, EC 1.2.1.5). Catalysed by aldehyde dehydrogenase (NAD(P)+): 134514955.
* 3-Fumarylpyruvate => Pyruvate + Fumarate. 3-Fumarylpyruvate + H2O <=> Fumarate + Pyruvate (R01085, EC 3.7.1.5). Catalysed by acylpyruvate hydrolase: FAHD1 (134519185).
* 4-Hydroxyphenylacetaldehyde <=> 4-Hydroxyphenylacetate. 4-Hydroxyphenylacetaldehyde + NADP+ + H2O <=> 4-Hydroxyphenylacetate + NADPH + H+ (R02697, EC 1.2.1.5). Catalysed by aldehyde dehydrogenase (NAD(P)+): 134514955.
* L-Tyrosine => Dopaquinone. 3,4-Dihydroxy-L-phenylalanine + L-Tyrosine + Oxygen <=> Dopaquinone + 3,4-Dihydroxy-L-phenylalanine + H2O (R02078, EC 1.14.18.1). Catalysed by tyrosinase: TYR.
* Dopamine => 3,4-Dihydroxyphenylacetaldehyde. Dopamine + H2O + Oxygen <=> 3,4-Dihydroxyphenylacetaldehyde + Ammonia + Hydrogen peroxide (R04300, EC 1.4.3.21, 1.4.3.4). Catalysed by monoamine oxidase: 134519803; primary-amine oxidase: 134524403.
* Dopamine => 3-Methoxytyramine. S-Adenosyl-L-methionine + Dopamine <=> S-Adenosyl-L-homocysteine + 3-Methoxytyramine (R04301, EC 2.1.1.6). Catalysed by catechol O-methyltransferase: TOMT, COMT.
* 3-Methoxytyramine => 3-Methoxy-4-hydroxyphenylacetaldehyde. 3-Methoxytyramine + H2O + Oxygen <=> 3-Methoxy-4-hydroxyphenylacetaldehyde + Hydrogen peroxide + Ammonia (R04890, EC 1.4.3.4). Catalysed by monoamine oxidase: 134519803.
* 3-Methoxy-4-hydroxyphenylacetaldehyde => Homovanillate. 3-Methoxy-4-hydroxyphenylacetaldehyde + NAD+ + H2O <=> Homovanillate + NADH + H+ (R04888, EC 1.2.1.5). Catalysed by aldehyde dehydrogenase (NAD(P)+): 134514955.
* 3-Methoxy-4-hydroxyphenylacetaldehyde => Homovanillate. 3-Methoxy-4-hydroxyphenylacetaldehyde + NADP+ + H2O <=> Homovanillate + NADPH + H+ (R04889, EC 1.2.1.5). Catalysed by aldehyde dehydrogenase (NAD(P)+): 134514955.
* L-Noradrenaline => 3,4-Dihydroxymandelaldehyde. L-Noradrenaline + H2O + Oxygen <=> 3,4-Dihydroxymandelaldehyde + Ammonia + Hydrogen peroxide (R02532, EC 1.4.3.4). Catalysed by monoamine oxidase: 134519803.
* 3,4-Dihydroxymandelaldehyde <=> 3,4-Dihydroxymandelate. 3,4-Dihydroxymandelaldehyde + NAD+ + H2O <=> 3,4-Dihydroxymandelate + NADH + H+ (R04882, EC 1.2.1.5). Catalysed by aldehyde dehydrogenase (NAD(P)+): 134514955.
* 3,4-Dihydroxymandelate <=> 3-Methoxy-4-hydroxymandelate. S-Adenosyl-L-methionine + 3,4-Dihydroxymandelate <=> S-Adenosyl-L-homocysteine + 3-Methoxy-4-hydroxymandelate (R04887, EC 2.1.1.6). Catalysed by catechol O-methyltransferase: TOMT, COMT.
* 3,4-Dihydroxymandelaldehyde <=> 3,4-Dihydroxymandelate. 3,4-Dihydroxymandelaldehyde + NADP+ + H2O <=> 3,4-Dihydroxymandelate + NADPH + H+ (R04883, EC 1.2.1.5). Catalysed by aldehyde dehydrogenase (NAD(P)+): 134514955.
* L-Noradrenaline => L-Normetanephrine. S-Adenosyl-L-methionine + L-Noradrenaline <=> S-Adenosyl-L-homocysteine + L-Normetanephrine (R02534, EC 2.1.1.6). Catalysed by catechol O-methyltransferase: TOMT, COMT.
* L-Normetanephrine => 3-Methoxy-4-hydroxyphenylglycolaldehyde. L-Normetanephrine + H2O + Oxygen <=> 3-Methoxy-4-hydroxyphenylglycolaldehyde + Ammonia + Hydrogen peroxide (R04893, EC 1.4.3.4). Catalysed by monoamine oxidase: 134519803.
* 3-Methoxy-4-hydroxyphenylglycolaldehyde => 3-Methoxy-4-hydroxymandelate. 3-Methoxy-4-hydroxyphenylglycolaldehyde + NAD+ + H2O <=> 3-Methoxy-4-hydroxymandelate + NADH + H+ (R04891, EC 1.2.1.5). Catalysed by aldehyde dehydrogenase (NAD(P)+): 134514955.
* 3-Methoxy-4-hydroxyphenylglycolaldehyde => 3-Methoxy-4-hydroxymandelate. 3-Methoxy-4-hydroxyphenylglycolaldehyde + NADP+ + H2O <=> 3-Methoxy-4-hydroxymandelate + NADPH + H+ (R04892, EC 1.2.1.5). Catalysed by aldehyde dehydrogenase (NAD(P)+): 134514955.
* L-Adrenaline => 3,4-Dihydroxymandelaldehyde. L-Adrenaline + H2O + Oxygen <=> 3,4-Dihydroxymandelaldehyde + Methylamine + Hydrogen peroxide (R02919, EC 1.4.3.4). Catalysed by monoamine oxidase: 134519803.
* L-Adrenaline => L-Metanephrine. S-Adenosyl-L-methionine + L-Adrenaline <=> S-Adenosyl-L-homocysteine + L-Metanephrine (R02920, EC 2.1.1.6). Catalysed by catechol O-methyltransferase: TOMT, COMT.
* L-Metanephrine => 3-Methoxy-4-hydroxyphenylglycolaldehyde. L-Metanephrine + H2O + Oxygen <=> 3-Methoxy-4-hydroxyphenylglycolaldehyde + Hydrogen peroxide + Methylamine (R04894, EC 1.4.3.4). Catalysed by monoamine oxidase: 134519803.
* 3,4-Dihydroxyphenylethyleneglycol <=> 3,4-Dihydroxymandelaldehyde. 3,4-Dihydroxyphenylethyleneglycol + NAD+ <=> 3,4-Dihydroxymandelaldehyde + NADH + H+ (R04880, EC 1.1.1.1). Catalysed by S-(hydroxymethyl)glutathione dehydrogenase / alcohol dehydrogenase: 134515878.
* 3,4-Dihydroxyphenylethyleneglycol => 3-Methoxy-4-hydroxyphenylethyleneglycol. S-Adenosyl-L-methionine + 3,4-Dihydroxyphenylethyleneglycol <=> S-Adenosyl-L-homocysteine + 3-Methoxy-4-hydroxyphenylethyleneglycol (R04881, EC 2.1.1.6). Catalysed by catechol O-methyltransferase: TOMT, COMT.

The pathway described above: Tyrosine metabolism - Chroicocephalus ridibundus (black-headed gull)
KEGG pathway crid00350
Class: Metabolism > Amino acid metabolism

Modules complete in this genome
* Thyroid hormone biosynthesis, tyrosine => triiodothyronine/thyroxine (M00043)
* Catecholamine biosynthesis, tyrosine => dopamine => noradrenaline => adrenaline (M00042)
